Clusters of the STRING functional association network
Organism: Arabidopsis thaliana

Mixed, incl. Ribosomal protein L9, and L21-like superfamily: RPL21M, F19K19.15, MUD21.12, RPS16-2, MNB8.13, F17K4.40
Nonaspanin (TM9SF), and Isopentenyl diphosphate biosynthetic process, mevalonate pathway: LOI1, PCMP-E9, TMN6, TMN7, PPR40
Protein of unknown function DUF604, and F-box associated: AT4G00295, F7K24.180, AT4G11350, AT1G07850, AT4G15240, AT2G37730, Q08AA3_ARATH, F27M3.26, F24K9.9, F17C15.20, F25C20.23, CRRSP8
Protein of unknown function DUF604, and Salt stress response/antifungal: F7K24.180, AT4G15240, AT2G37730, F24K9.9, F17C15.20, CRRSP8
Mixed, incl. Bromodomain associated domain, and Regulation of chlorophyll catabolic process: RAP2-6, ERF020, MNF13.25, F14P3.19, NAC046
Mixed, incl. Ricin B, lectin domain, and Nodulin-like: AT1G65349, AT5G39785, F4I908_ARATH, F3F19.15, F17I5.10, MBK5.17, F1C9.29, CAF1, KCS14, F25A4.25
Mixed, incl. Protein of unknown function DUF1666, and Xylan degradation: AT5G39785, F4I908_ARATH, F17I5.10, MBK5.17, F1C9.29
Mixed, incl. Universal stress protein A family, and PIR2-like, helical domain: F4J3H8_ARATH, F2O10.14, F17A22.10, RF298, Q84JS5_ARATH, T22E19.7, T5P19_60
ACT domain-containing protein ACR1-12, and TMEM214, C-terminal, caspase 4 activator: ACR9, dl3810w, WLIM1, T12B11.5, ACR11, ACR12, F15H11.2, ACR6, ACR10, ACR5, IDD5
ACT domain-containing protein ACR1-12, and ER body organization: ACR9, dl3810w, WLIM1, T12B11.5, ACR11, ACR5
Mixed, incl. 50S ribosomal protein uL4, and Ribosomal protein L6, bacterial-type: F19K6.5, T2G17.14, MUB3.19, RPL3B, T30D6.9
Mixed, incl. Histone acetyltransferase Rtt109/CBP, and Protein arginine N-methyltransferase: F16B3.13, MQM1.3, APE1, PRMT14, F1N13.170, F2P9.18, F4I978_ARATH, MLE2.9, BHLH106, PRMT12, HAT1, gene1000, GATL3, CYCB1-5, Q6DSU2_ARATH, T14P1.19, HAC1, T14N5.11, HAC1-2, F14G11.11, HAC12, HAC2, HAC4, BHLH147, ABCF5, MCC1, T12H1.6, SUVR3
Mixed, incl. Histone acetyltransferase Rtt109/CBP, and Protein arginine N-methyltransferase: MQM1.3, PRMT14, F4I978_ARATH, MLE2.9, BHLH106, PRMT12, HAT1, gene1000, Q6DSU2_ARATH, HAC1, T14N5.11, HAC1-2, HAC12, HAC4, BHLH147, ABCF5, MCC1, SUVR3
Mixed, incl. Histone acetyltransferase Rtt109/CBP, and Arsenate reductase activity: MQM1.3, Q6DSU2_ARATH, HAC1, T14N5.11, HAC1-2, HAC12, HAC4, ABCF5, MCC1, SUVR3
Histone acetyltransferase Rtt109/CBP, and Arsenate reductase activity: HAC1, T14N5.11, HAC1-2, HAC4, ABCF5
Mixed, incl. Protein arginine N-methyltransferase, and Plant septum development: PRMT14, F4I978_ARATH, MLE2.9, BHLH106, PRMT12, HAT1, gene1000, BHLH147
Mixed, incl. Transmembrane Fragile-X-F protein , and Saf4/Yju2 protein: F16B3.13, F1N13.170, F2P9.18, GATL3, CYCB1-5, F14G11.11
Mixed, incl. Transcriptional Coactivator p15 (PC4), and Histidine triad, conserved site: AT1G26255, T2K12.3, FHIT, KIWI, KELP, HMGB3, Q1EBS5_ARATH, HINT1, A_TM018A10.1, HINT_2, F9N12.10, UMAMIT7, GATA6, F9L1.21
Histidine triad (HIT) protein, and Serpin (serine protease inhibitor): AT1G26255, HINT1, HINT_2, F9N12.10, UMAMIT7
Transcriptional Coactivator p15 (PC4), and Translation machinery associated TMA7: T2K12.3, KIWI, KELP, Q1EBS5_ARATH, A_TM018A10.1, F9L1.21
Mostly uncharacterized, incl. Metaxylem development, and Negative regulation of protein catabolic process: F4J9Z8_ARATH, F4JED3_ARATH, PER33, SCRL2, F9L1.26, BHLH157, T5M16.24, F3C3.15, T1K7.13, F6N7.10, T5J17.190, CPR1, HIPP01
Mixed, incl. Heavy metal-associated isoprenylated plant protein 1/3/5/6, and Myb family transcription factor HRS1-like: F4J9Z8_ARATH, F4JED3_ARATH, F9L1.26, T5J17.190, HIPP01
Mixed, incl. Negative regulation of protein catabolic process, and Pattern recognition receptor signaling pathway: PER33, T5M16.24, F3C3.15, T1K7.13, F6N7.10, CPR1
Mixed, incl. SAGA-type complex, and Aluminum-activated malate transporter: AT1G42615, RVE5, GAT1, PHL, T13L16.5, F4J6E0_ARATH, F4J6V1_ARATH, F4JI12_ARATH, F4JKV3_ARATH, F4JKZ7_ARATH, F4JPL7_ARATH, F26P21.110, F17I5.80, F26C24.1, Q1PEG5_ARATH, ALMT11, SGF29B, F2N1.34, F25P17.17, MEE12, ENY2, AHL20, F20D23.27, K21L13.5, K16L22.8, TDT, SGF29A, EREL2, ALMT5, F14M4.16, SGF11, HAG1, ADA2B, ALMT4, K8K14.14, MYJ24.9, UBP22, F5E19.140, UGT72B3, Q9LRX5_ARATH, ALMT14, ALMT13, ALMT9, PRE2, F2N1.7, F27J15.20, ADA2A, ALMT2, PPCK1, ALMT8, F3L17.10, F27B13.30, MEE14, ALMT7, T10M13.23, BAT1-2
Mixed, incl. SAGA-type complex, and Aluminum-activated malate transporter: AT1G42615, GAT1, PHL, T13L16.5, F4J6E0_ARATH, F4JI12_ARATH, F4JKV3_ARATH, F4JKZ7_ARATH, F4JPL7_ARATH, F26P21.110, F17I5.80, F26C24.1, Q1PEG5_ARATH, ALMT11, SGF29B, F25P17.17, MEE12, ENY2, F20D23.27, K21L13.5, K16L22.8, TDT, SGF29A, EREL2, ALMT5, F14M4.16, SGF11, HAG1, ADA2B, ALMT4, K8K14.14, MYJ24.9, UBP22, F5E19.140, UGT72B3, ALMT14, ALMT13, ALMT9, PRE2, ADA2A, ALMT2, PPCK1, ALMT8, F3L17.10, F27B13.30, MEE14, ALMT7, T10M13.23, BAT1-2
Mixed, incl. SAGA-type complex, and Aluminum-activated malate transporter: AT1G42615, PHL, T13L16.5, F4JI12_ARATH, F4JKV3_ARATH, F4JKZ7_ARATH, F4JPL7_ARATH, F26P21.110, F17I5.80, F26C24.1, Q1PEG5_ARATH, ALMT11, SGF29B, F25P17.17, MEE12, ENY2, F20D23.27, K21L13.5, TDT, SGF29A, EREL2, ALMT5, SGF11, HAG1, ADA2B, ALMT4, K8K14.14, MYJ24.9, UBP22, F5E19.140, UGT72B3, ALMT14, ALMT13, ALMT9, PRE2, ADA2A, ALMT2, PPCK1, F3L17.10, F27B13.30, MEE14, T10M13.23
Mixed, incl. SAGA-type complex, and Transcriptional adaptor 2: AT1G42615, PHL, T13L16.5, F4JI12_ARATH, F4JKV3_ARATH, F4JKZ7_ARATH, F4JPL7_ARATH, F26P21.110, F17I5.80, F26C24.1, Q1PEG5_ARATH, SGF29B, F25P17.17, MEE12, ENY2, F20D23.27, K21L13.5, SGF29A, EREL2, SGF11, HAG1, ADA2B, K8K14.14, MYJ24.9, UBP22, F5E19.140, PRE2, ADA2A, F3L17.10, F27B13.30, MEE14, T10M13.23
Mixed, incl. SAGA-type complex, and Transcriptional adaptor 2: AT1G42615, PHL, T13L16.5, F4JI12_ARATH, F4JPL7_ARATH, F26P21.110, F17I5.80, F26C24.1, SGF29B, F25P17.17, MEE12, ENY2, K21L13.5, SGF29A, EREL2, SGF11, HAG1, ADA2B, K8K14.14, MYJ24.9, UBP22, F5E19.140, PRE2, ADA2A, F3L17.10, F27B13.30, MEE14
Mixed, incl. SAGA-type complex, and Transcriptional adaptor 2: AT1G42615, T13L16.5, F4JI12_ARATH, F4JPL7_ARATH, F26P21.110, F26C24.1, SGF29B, MEE12, ENY2, K21L13.5, SGF29A, EREL2, SGF11, HAG1, ADA2B, K8K14.14, MYJ24.9, UBP22, F5E19.140, ADA2A, F27B13.30, MEE14
SAGA-type complex, and Transcriptional adaptor 2: AT1G42615, T13L16.5, F26P21.110, F26C24.1, SGF29B, ENY2, K21L13.5, SGF29A, EREL2, SGF11, HAG1, ADA2B, K8K14.14, UBP22, ADA2A, F27B13.30
SAGA-type complex, and Transcriptional adaptor 2: T13L16.5, F26C24.1, SGF29B, ENY2, SGF29A, SGF11, HAG1, ADA2B, K8K14.14, UBP22, F27B13.30
DUBm complex, and SGF29 tudor-like domain: T13L16.5, ENY2, SGF29A, SGF11, UBP22
Mixed, incl. Transcriptional adaptor 2, and RNA polymerase I core factor complex: AT1G42615, F26P21.110, K21L13.5, EREL2, ADA2A
Mitochondrial small ribosomal subunit, and Ribosomal protein S12, bacterial-type: rps12, RPS19, RPS12, RPS7, RPL2, F13O11.18, RPS9M, F6I1.13, RPL16, RPS13-2, RPS2-2, Q9LJQ6_ARATH, F10K1.8, F7H2.15, Q9LSA1_ARATH, rps14-2
Transcriptional regulator of RNA polII, SAGA, subunit, and Transcription factor PRE: PHL, F17I5.80, F25P17.17, PRE2, F3L17.10
Aluminum-activated malate transporter, and Solute carrier family 13: ALMT11, TDT, ALMT5, ALMT4, UGT72B3, ALMT14, ALMT13, ALMT9, ALMT2, PPCK1
Mitochondrial small ribosomal subunit: F13O11.18, RPS9M, F6I1.13, RPS2-2, Q9LJQ6_ARATH, Q9LSA1_ARATH
Aluminum-activated malate transporter, and Solute carrier family 13: TDT, ALMT14, ALMT9, ALMT2, PPCK1
Mixed, incl. Gamma-aminobutyric acid transport, and Aluminium activated malate transporter: GAT1, F4J6E0_ARATH, K16L22.8, ALMT8, ALMT7, BAT1-2
Mixed, incl. Histone H3-K9 deacetylation, and Putative S-adenosyl-L-methionine-dependent methyltransferase: RVE5, F4J6V1_ARATH, F2N1.34, AHL20, Q9LRX5_ARATH, F2N1.7, F27J15.20
